Organism: Leucopsar rothschildi. Proteins placed by automatic annotation (unreviewed entries).

Other members. Genes: Phka2 (LEUROT_R01701, A0A7K8E4L1), Phkb (LEUROT_R04939, A0A7K8EAG8), Phka1 (LEUROT_R09377, A0A7K8EAQ6)

Pathway: glycogen metabolism (glycan biosynthesis) in Leucopsar rothschildi.
